Organism: Mycetocola zhujimingii. Proteins placed by automatic annotation (unreviewed entries).

Sub-pathway: (S)-tetrahydrodipicolinate from L-aspartate
Step 1 of 4: aspartate kinase (EC 2.7.2.4). Genes: DF223_05145 (A0A2U1TFL4)
  L-aspartate + ATP = 4-phospho-L-aspartate + ADP [RHEA:23776]
Step 2 of 4: aspartate-semialdehyde dehydrogenase (EC 1.2.1.11). Genes: asd (DF223_05150, A0A2U1TFW6)
  L-aspartate 4-semialdehyde + phosphate + NADP(+) = 4-phospho-L-aspartate + NADPH + H(+) [RHEA:24284]
Step 3 of 4: 4-hydroxy-tetrahydrodipicolinate synthase (EC 4.3.3.7). Genes: dapA (DF223_07500, A0A2U1TE06)
  L-aspartate 4-semialdehyde + pyruvate = (2S,4S)-4-hydroxy-2,3,4,5-tetrahydrodipicolinate + H2O + H(+) [RHEA:34171]

Sub-pathway: LL-2,6-diaminopimelate from (S)-tetrahydrodipicolinate (succinylase route)
Step 1 of 3: 2,3,4,5-tetrahydropyridine-2,6-dicarboxylate N-succinyltransferase (EC 2.3.1.117). Genes: dapD (DF223_03615, A0A2U1THR7)
  (S)-2,3,4,5-tetrahydrodipicolinate + succinyl-CoA + H2O = (S)-2-succinylamino-6-oxoheptanedioate + CoA [RHEA:17325]

Sub-pathway: DL-2,6-diaminopimelate from LL-2,6-diaminopimelate
Step 1 of 1: diaminopimelate epimerase (EC 5.1.1.7). Genes: dapF (DF223_07580, A0A2U1TE40)
  (2S,6S)-2,6-diaminopimelate = meso-2,6-diaminopimelate [RHEA:15393]

Sub-pathway: L-lysine from DL-2,6-diaminopimelate
Step 1 of 1: diaminopimelate decarboxylase (EC 4.1.1.20). Genes: lysA (DF223_06840, A0A2U1TEK8)
  meso-2,6-diaminopimelate + H(+) = L-lysine + CO2 [RHEA:15101]

Pathway: L-lysine biosynthesis via DAP pathway (amino-acid biosynthesis) in Mycetocola zhujimingii.
